Glutathione metabolism in Bacillus tequilensis

Class: Sulfur metabolism. Proteins placed by automatic annotation (unreviewed entries).

Member: glutathione gamma-glutamate hydrolase (EC 3.4.19.13); gamma-glutamyltransferase (EC 2.3.2.2). Genes: ggt (G4P54_10555, A0A6H0WL11)
  glutathione + H2O = L-cysteinylglycine + L-glutamate [RHEA:28807]
  an S-substituted glutathione + H2O = an S-substituted L-cysteinylglycine + L-glutamate [RHEA:59468]
  an N-terminal (5-L-glutamyl)-[peptide] + an alpha-amino acid = 5-L-glutamyl amino acid + an N-terminal L-alpha-aminoacyl-[peptide] [RHEA:23904]
Member: glutathione gamma-glutamate hydrolase (EC 3.4.19.13); gamma-glutamyltransferase (EC 2.3.2.2). Genes: ggt (G4P54_18545, A0A6H0WQS2)
  an S-substituted glutathione + H2O = an S-substituted L-cysteinylglycine + L-glutamate [RHEA:59468]
  an N-terminal (5-L-glutamyl)-[peptide] + an alpha-amino acid = 5-L-glutamyl amino acid + an N-terminal L-alpha-aminoacyl-[peptide] [RHEA:23904]
  glutathione + H2O = L-cysteinylglycine + L-glutamate [RHEA:28807]
